A KEGG organism pathway
Organism: Roseivivax marinus (Prokaryotes > Bacteria > Alphaproteobacteria > Roseivivax)
The steps and any description are KEGG's general ones. This genome's genes are matched to them by orthology.

Reaction sequence 1
Step 1: 3-Phospho-D-glycerate => 3-Phosphonooxypyruvate. 3-Phospho-D-glycerate + NAD+ <=> 3-Phosphonooxypyruvate + NADH + H+ (R01513, EC 1.1.1.95). Catalysed by D-3-phosphoglycerate dehydrogenase / 2-oxoglutarate reductase: LVO79_02490, serA (LVO79_14495), LVO79_19390, LVO79_20400.
Step 2: 3-Phosphonooxypyruvate => O-Phospho-L-serine. O-Phospho-L-serine + 2-Oxoglutarate <=> 3-Phosphonooxypyruvate + L-Glutamate (R04173, EC 2.6.1.52). Catalysed by phosphoserine aminotransferase: LVO79_14500.
Step 3: O-Phospho-L-serine => L-Serine. O-Phospho-L-serine + H2O <=> L-Serine + Orthophosphate (R00582, EC 3.1.3.3). Catalysed by phosphoserine phosphatase: serB (LVO79_14505).

Reaction sequence 2 (genes listed for only part of it)
Step 1: Glycine => L-Serine. Reaction R00945. No gene is listed for this step.
Step 2: L-Serine => Hydroxypyruvate. L-Serine + Glyoxylate <=> Hydroxypyruvate + Glycine (R00588, EC 2.6.1.45). Catalysed by alanine-glyoxylate transaminase / serine-glyoxylate transaminase / serine-pyruvate transaminase: LVO79_00240, LVO79_10405.
Step 3: Hydroxypyruvate => D-Glycerate. Reaction R01388. No gene is listed for this step.
Step 4: D-Glycerate => 2-Phospho-D-glycerate. D-Glycerate + ATP <=> 2-Phospho-D-glycerate + ADP (R08572, EC 2.7.1.165). Catalysed by glycerate 2-kinase: LVO79_03135.
Step 5: 2-Phospho-D-glycerate <=> Phosphoenolpyruvate. 2-Phospho-D-glycerate <=> Phosphoenolpyruvate + H2O (R00658, EC 4.2.1.11). Catalysed by enolase 1/2/3: eno (LVO79_10865).
Step 6: Phosphoenolpyruvate => Oxaloacetate. Reaction R00345. No gene is listed for this step.
Step 7: Oxaloacetate => (S)-Malate. (S)-Malate + NAD+ <=> Oxaloacetate + NADH + H+ (R00342, EC 1.1.1.37). Catalysed by malate dehydrogenase: mdh (LVO79_01045).
Step 8: (S)-Malate => L-Malyl-CoA. ATP + (S)-Malate + CoA <=> ADP + Orthophosphate + L-Malyl-CoA (R01256, EC 6.2.1.9). Catalysed by malate-CoA ligase subunit alpha: sucD (LVO79_00255); malate-CoA ligase subunit beta: LVO79_00250.
Step 9: L-Malyl-CoA => Glyoxylate. L-Malyl-CoA <=> Acetyl-CoA + Glyoxylate (R00473, EC 4.1.3.24). Catalysed by malyl-CoA/(S)-citramalyl-CoA lyase: LVO79_03465.
Step 10: Glyoxylate => Glycine. Reaction R00588 (LVO79_00240, LVO79_10405), as in step 2 of reaction sequence 2.

Further reactions
- Acetate <=> Acetyl-CoA. ATP + Acetate + CoA <=> AMP + Diphosphate + Acetyl-CoA (R00235, EC 6.2.1.1). Catalysed by acetyl-CoA synthetase: acs (LVO79_03895), LVO79_04095.
- (2R)-3-Sulfolactate => 3-Sulfopyruvate. (2R)-3-Sulfolactate + NAD+ <=> 3-Sulfopyruvate + NADH + H+ (R07136, EC 1.1.1.37). Catalysed by malate dehydrogenase: mdh.
- Glycerone phosphate <=> D-Fructose 1,6-bisphosphate. D-Fructose 1,6-bisphosphate <=> Glycerone phosphate + D-Glyceraldehyde 3-phosphate (R01068, EC 4.1.2.13). Catalysed by fructose-bisphosphate aldolase, class I: LVO79_10000.
- D-Fructose 1,6-bisphosphate => D-Fructose 6-phosphate. D-Fructose 1,6-bisphosphate + H2O <=> D-Fructose 6-phosphate + Orthophosphate (R00762, EC 3.1.3.11). Catalysed by fructose-1,6-bisphosphatase II / sedoheptulose-1,7-bisphosphatase: glpX (LVO79_05480).
- Methanol => Formaldehyde. Methanol + 2 Ferricytochrome cL <=> Formaldehyde + 2 Ferrocytochrome cL + 2 H+ (R01146, EC 1.1.2.10). Catalysed by lanthanide-dependent methanol dehydrogenase: LVO79_17305.
- 2-Phospho-D-glycerate <=> 3-Phospho-D-glycerate (R01518, EC 5.4.2.12). Catalysed by 2,3-bisphosphoglycerate-independent phosphoglycerate mutase: gpmI (LVO79_15960).
- Formate => CO2. Formate + NAD+ <=> H+ + CO2 + NADH (R00519, EC 1.17.1.9). Catalysed by formate dehydrogenase major subunit: LVO79_11620, fdhF (LVO79_14485), LVO79_16895; formate dehydrogenase iron-sulfur subunit: fdh3B (LVO79_11625), fdh3B (LVO79_16890); formate dehydrogenase beta subunit: LVO79_02910.
- Formaldehyde <=> S-(Hydroxymethyl)glutathione. Glutathione + Formaldehyde <=> S-(Hydroxymethyl)glutathione (R06982, EC 4.4.1.22). Catalysed by S-(hydroxymethyl)glutathione synthase: gfa (LVO79_17155).
- S-(Hydroxymethyl)glutathione => S-Formylglutathione. S-(Hydroxymethyl)glutathione + NAD+ <=> S-Formylglutathione + NADH + H+ (R06983, EC 1.1.1.284). Catalysed by S-(hydroxymethyl)glutathione dehydrogenase / alcohol dehydrogenase: LVO79_15725, LVO79_17290.
- S-Formylglutathione => Formate. S-Formylglutathione + H2O <=> Formate + Glutathione (R00527, EC 3.1.2.12). Catalysed by S-formylglutathione hydrolase: fghA (LVO79_15765), fghA (LVO79_17295).

The pathway described above: Methane metabolism - Roseivivax marinus
KEGG pathway rmh00680
Class: Metabolism > Energy metabolism

Methane is metabolized principally by methanotrophs and methanogens in the global carbon cycle. Methanotrophs consume methane as the only source of carbon, while methanogens produce methane as a metabolic byproduct. Methylotrophs, which are microorganisms that can obtain energy for growth by oxidizing one-carbon compounds, such as methanol and methane, are situated between methanotrophs and methanogens. Methanogens can obtain energy for growth by converting a limited number of substrates to methane under anaerobic conditions. Three types of methanogenic pathways are known: CO2 to methane, methanol to methane, and acetate to methane. Methanogens use 2-mercaptoethanesulfonate (CoM; coenzyme M) as the terminal methyl carrier in methanogenesis and have four enzymes for CoM biosynthesis. Coenzyme B-Coenzyme M heterodisulfide reductase (Hdr), requiring for the final reaction steps of methanogenic pathway, is divided into two types: cytoplasmic HdrABC in most methanogens and membrane-bound HdrED in Methanosarcina species. In methanotrophs and methyltrophs methane is oxidized to form formaldehyde, which is at the diverging point for further oxidation to CO2 for energy source and assimilation for biosynthesis. There are three pathways that convert formaldehyde to C2 or C3 compounds: serine pathway, ribulose monophosphate pathway, and xylulose monophosphate pathway. The first two pathways are found in prokaryotes and the third is found in yeast. As a special case of methylotrophs, various amines can be used as carbon sources in trimethylamine metabolism.

Modules complete in this genome
- Serine biosynthesis, glycerate-3P => serine (M00020)
